Organism: Davidia involucrata
Source: MapMan bin assignment (PLAZA 5.0)

Genes assigned to this bin (7):
Dinv08956, Dinv36753, Dinv42305, Dinv23435, Dinv32449, Dinv07999, Dinv27979

MapMan bin: Solute transport > carrier-mediated transport > CPA superfamily > CPA-2 family > proton:potassium cation antiporter (KEA)
Identifier: 24.2.8.2.2
Parent bin: Solute transport > carrier-mediated transport > CPA superfamily > CPA-2 family
